# Carbohydrate metabolism > sucrose metabolism > biosynthesis > cytosolic phosphoglucose isomerase

Organism: Triticum dicoccoides
Source: MapMan bin assignment (PLAZA 5.0)

Genes assigned to this bin (2):
- LOC119317946 (glucose-6-phosphate isomerase, cytosolic)
- LOC119360541 (glucose-6-phosphate isomerase, cytosolic-like)

Identifier: 3.1.2.4
Parent bin: Carbohydrate metabolism > sucrose metabolism > biosynthesis
